# Aminoacyl-tRNA biosynthesis - Asterias amurensis (Northern Pacific seastar)
KEGG pathway aamu00970
Organism: Asterias amurensis (Northern Pacific seastar) (Eukaryotes > Animals > other Deuterostomes > Echinoderms)
The steps and any description are KEGG's general ones. This genome's genes are matched to them by orthology.
Only part of this genome's gene assignments is listed here.
Class: Genetic Information Processing > Translation

Reactions
  L-Alanine => L-Alanyl-tRNA. ATP + L-Alanine + tRNA(Ala) <=> AMP + Diphosphate + L-Alanyl-tRNA (R03038, EC 6.1.1.7). Catalysed by alanyl-tRNA synthetase: 139939781.
  L-Arginine => L-Arginyl-tRNA(Arg). ATP + L-Arginine + tRNA(Arg) <=> AMP + Diphosphate + L-Arginyl-tRNA(Arg) (R03646, EC 6.1.1.19). Catalysed by arginyl-tRNA synthetase: 139936631.
  L-Asparagine => L-Asparaginyl-tRNA(Asn). ATP + L-Asparagine + tRNA(Asn) <=> AMP + Diphosphate + L-Asparaginyl-tRNA(Asn) (R03648, EC 6.1.1.22). Catalysed by asparaginyl-tRNA synthetase: 139941860.
  L-Asparaginyl-tRNA(Asn) => L-Aspartyl-tRNA(Asn). L-Asparaginyl-tRNA(Asn) + L-Glutamate + Orthophosphate + ADP <=> L-Aspartyl-tRNA(Asn) + L-Glutamine + ATP + H2O (R04212, EC 6.3.5.6). Catalysed by aspartyl-tRNA(Asn)/glutamyl-tRNA(Gln) amidotransferase subunit A: 139954045; aspartyl-tRNA(Asn)/glutamyl-tRNA(Gln) amidotransferase subunit B: 139936665; aspartyl-tRNA(Asn)/glutamyl-tRNA(Gln) amidotransferase subunit C: 139938954.
  L-Glutamine => Glutaminyl-tRNA. ATP + L-Glutamine + tRNA(Gln) <=> AMP + Diphosphate + Glutaminyl-tRNA (R03652, EC 6.1.1.18). Catalysed by glutaminyl-tRNA synthetase: 139954223.
  Glutaminyl-tRNA => L-Glutamyl-tRNA(Gln). Glutaminyl-tRNA + L-Glutamate + Orthophosphate + ADP <=> L-Glutamyl-tRNA(Gln) + L-Glutamine + ATP + H2O (R03905, EC 6.3.5.7). Catalysed by aspartyl-tRNA(Asn)/glutamyl-tRNA(Gln) amidotransferase subunit A: 139954045; aspartyl-tRNA(Asn)/glutamyl-tRNA(Gln) amidotransferase subunit B: 139936665; aspartyl-tRNA(Asn)/glutamyl-tRNA(Gln) amidotransferase subunit C: 139938954.
  Glycine => Glycyl-tRNA(Gly). ATP + Glycine + tRNA(Gly) <=> AMP + Diphosphate + Glycyl-tRNA(Gly) (R03654, EC 6.1.1.14). Catalysed by glycyl-tRNA synthetase: 139949059.
  L-Histidine => L-Histidyl-tRNA(His). ATP + L-Histidine + tRNA(His) <=> AMP + Diphosphate + L-Histidyl-tRNA(His) (R03655, EC 6.1.1.21). Catalysed by histidyl-tRNA synthetase: 139936487.
  L-Isoleucine => L-Isoleucyl-tRNA(Ile). ATP + L-Isoleucine + tRNA(Ile) <=> AMP + Diphosphate + L-Isoleucyl-tRNA(Ile) (R03656, EC 6.1.1.5). Catalysed by isoleucyl-tRNA synthetase: 139939419, 139954135.
  L-Lysine => L-Lysyl-tRNA. ATP + L-Lysine + tRNA(Lys) <=> AMP + Diphosphate + L-Lysyl-tRNA (R03658, EC 6.1.1.6). Catalysed by lysyl-tRNA synthetase, class II: 139949227.
  L-Methionine => L-Methionyl-tRNA. ATP + L-Methionine + tRNA(Met) <=> AMP + Diphosphate + L-Methionyl-tRNA (R03659, EC 6.1.1.10). Catalysed by methionyl-tRNA synthetase: 139937421, 139944990.
  L-Methionyl-tRNA + 10-Formyltetrahydrofolate <=> Tetrahydrofolate + N-Formylmethionyl-tRNA (R03940, EC 2.1.2.9). Catalysed by methionyl-tRNA formyltransferase: 139937013.
  L-Phenylalanine => L-Phenylalanyl-tRNA(Phe). ATP + L-Phenylalanine + tRNA(Phe) <=> AMP + Diphosphate + L-Phenylalanyl-tRNA(Phe) (R03660, EC 6.1.1.20). Catalysed by phenylalanyl-tRNA synthetase beta chain: 139950796.
  L-Proline => L-Prolyl-tRNA(Pro). ATP + L-Proline + tRNA(Pro) <=> AMP + Diphosphate + L-Prolyl-tRNA(Pro) (R03661, EC 6.1.1.15). Catalysed by prolyl-tRNA synthetase: 139945807; bifunctional glutamyl/prolyl-tRNA synthetase: 139934799.
  L-Serine => L-Seryl-tRNA(Ser). ATP + L-Serine + tRNA(Ser) <=> AMP + Diphosphate + L-Seryl-tRNA(Ser) (R03662, EC 6.1.1.11). Catalysed by seryl-tRNA synthetase: 139954580.
  L-Threonine => L-Threonyl-tRNA(Thr). ATP + L-Threonine + tRNA(Thr) <=> AMP + Diphosphate + L-Threonyl-tRNA(Thr) (R03663, EC 6.1.1.3). Catalysed by threonyl-tRNA synthetase: 139941599.
  L-Valine => L-Valyl-tRNA(Val). ATP + L-Valine + tRNA(Val) <=> AMP + Diphosphate + L-Valyl-tRNA(Val) (R03665, EC 6.1.1.9). Catalysed by valyl-tRNA synthetase: 139948505.
  L-Aspartate => L-Aspartyl-tRNA(Asp). tRNA(Asp) + L-Aspartate + ATP <=> L-Aspartyl-tRNA(Asp) + Diphosphate + AMP (R05577, EC 6.1.1.12). Catalysed by aspartyl-tRNA synthetase: 139948375; aspartyl-tRNA synthetase: 139937632.
  L-Glutamate => L-Glutamyl-tRNA(Glu). tRNA(Glu) + L-Glutamate + ATP <=> L-Glutamyl-tRNA(Glu) + Diphosphate + AMP (R05578, EC 6.1.1.17). Catalysed by glutamyl-tRNA synthetase: 139940891; bifunctional glutamyl/prolyl-tRNA synthetase: 139934799.
  L-Serine => L-Seryl-tRNA(Sec). ATP + L-Serine + tRNA(Sec) <=> AMP + Diphosphate + L-Seryl-tRNA(Sec) (R08218, EC 6.1.1.11). Catalysed by seryl-tRNA synthetase: 139954580.
  L-Seryl-tRNA(Sec) => O-Phosphoseryl-tRNA(Sec). L-Seryl-tRNA(Sec) + ATP <=> O-Phosphoseryl-tRNA(Sec) + ADP (R08223, EC 2.7.1.164). Catalysed by O-phosphoseryl-tRNA(Sec) kinase: 139940943.
  O-Phosphoseryl-tRNA(Sec) => L-Selenocysteinyl-tRNA(Sec). O-Phosphoseryl-tRNA(Sec) + Selenophosphoric acid + H2O <=> L-Selenocysteinyl-tRNA(Sec) + 2 Orthophosphate (R08224, EC 2.9.1.2). Catalysed by O-phospho-L-seryl-tRNASec:L-selenocysteinyl-tRNA synthase: 139953524.
